D-tagatose 6-phosphate degradation in Oceanobacillus piezotolerans

Class: Carbohydrate metabolism. Proteins placed by automatic annotation (unreviewed entries).

Sub-pathway: D-glyceraldehyde 3-phosphate and glycerone phosphate from D-tagatose 6-phosphate
Step 1 of 2: tagatose-6-phosphate kinase (EC 2.7.1.144). Genes: pfkB (D8M04_12100, A0A498DL02)
  D-tagatofuranose 6-phosphate + ATP = D-tagatofuranose 1,6-bisphosphate + ADP + H(+) [RHEA:12420]
